Organism: Spirodela polyrhiza
Source: MapMan bin assignment (PLAZA 5.0)

Genes assigned to this bin (3):
- Spipo12G0046500
- Spipo29G0002500
- Spipo9G0047300

MapMan bin: Protein biosynthesis > organelle machinery > translation termination > peptide chain release factor (PrfB)
Identifier: 17.7.5.2
Parent bin: Protein biosynthesis > organelle machinery > translation termination
